One subsystem of EMBL GEMs Mycobacterium aurum NCTC 10437, a genome-scale metabolic model of Mycobacterium aurum NCTC 10437: 3 reactions and 3 genes.
The model file names no subsystems; reactions are grouped by the subsystem or pathway that their identifiers have in BiGG, VMH, KEGG or MetaCyc, so a group may be only a fragment of its pathway.

1. HSDx, EC 1.1.1.3
   L-Homoserine + NAD+ <-> L-Aspartate 4-semialdehyde + H+ + NADH  (cytosol)
   Genes: WP_048635287.1

2. L-allo-Threonine Aldolase, EC 4.1.2.5
   L-Allo-threonine -> Acetaldehyde + Glycine  (cytosol)
   Genes: WP_048634137.1 or WP_048635214.1

3. Threonine aldolase, EC 4.1.2.5
   L-Threonine -> Acetaldehyde + Glycine  (cytosol)
   Genes: WP_048634137.1 or WP_048635214.1

Genes: WP_048635287.1, WP_048634137.1, WP_048635214.1

Subsystem: Glycine, serine, alanine, and threonine metabolism